MapMan bin: RNA biosynthesis > RNA polymerase II-dependent transcription > transcription co-activation > TAF module shared with SAGA/TFIId complexes > component TAF6
Species: Eragrostis curvula
Database: MapMan bin assignment (PLAZA 5.0)
Identifier: 15.3.4.1.2
Parent bin: RNA biosynthesis > RNA polymerase II-dependent transcription > transcription co-activation > TAF module shared with SAGA/TFIId complexes

Genes assigned to this bin (1):
- EJB05_21303
